RNA processing > pre-mRNA splicing > U2-type-intron-specific major spliceosome > U1 small nuclear ribonucleoprotein particle (snRNP) > accessory protein activities > pre-mRNA-processing protein (PRP39)
Triticum dicoccoides, MapMan bin assignment (PLAZA 5.0)

Identifier: 16.2.1.1.5.3
Parent bin: RNA processing > pre-mRNA splicing > U2-type-intron-specific major spliceosome > U1 small nuclear ribonucleoprotein particle (snRNP) > accessory protein activities

Genes assigned to this bin (4):
LOC119319442, LOC119363457, TRIDC2AG029310, TRIDC6BG005660
